# Thhalv10004676m.g targets

Organism: Eutrema salsugineum
Source: PlantRegMap
Method: promoter motif matches that lie in conserved elements or pass the FunTFBS conservation filter

Targets with a functional binding site (FunTFBS) (19):
Thhalv10001486m.g, Thhalv10002892m.g, Thhalv10006880m.g, Thhalv10009889m.g, Thhalv10011800m.g, Thhalv10013243m.g, Thhalv10014156m.g, Thhalv10014372m.g, Thhalv10015136m.g, Thhalv10015359m.g, Thhalv10015984m.g, Thhalv10017120m.g, Thhalv10018393m.g, Thhalv10020522m.g, Thhalv10021116m.g, Thhalv10021963m.g, Thhalv10022027m.g, Thhalv10022291m.g, Thhalv10027768m.g

Targets with a motif in a conserved element (98):
Thhalv10017165m.g, Thhalv10021694m.g, Thhalv10024280m.g, Thhalv10025411m.g, Thhalv10001417m.g, Thhalv10009158m.g, Thhalv10019634m.g, Thhalv10022374m.g, Thhalv10007851m.g, Thhalv10029198m.g, Thhalv10026963m.g, Thhalv10010455m.g, Thhalv10005950m.g, Thhalv10025890m.g, Thhalv10023863m.g, Thhalv10023216m.g, Thhalv10024185m.g, Thhalv10007232m.g, Thhalv10001786m.g, Thhalv10025423m.g, Thhalv10029315m.g, Thhalv10022684m.g, Thhalv10022789m.g, Thhalv10012863m.g, Thhalv10004360m.g,
Thhalv10018399m.g, Thhalv10009962m.g, Thhalv10016334m.g, Thhalv10020680m.g, Thhalv10016234m.g, Thhalv10021635m.g, Thhalv10006076m.g, Thhalv10016883m.g, Thhalv10015537m.g, Thhalv10025679m.g, Thhalv10009826m.g, Thhalv10020297m.g, Thhalv10007867m.g, Thhalv10010047m.g, Thhalv10027236m.g, Thhalv10027395m.g, Thhalv10016921m.g, Thhalv10018701m.g, Thhalv10003819m.g, Thhalv10006319m.g, Thhalv10020196m.g, Thhalv10020989m.g, Thhalv10020271m.g, Thhalv10008445m.g, Thhalv10016414m.g,
Thhalv10007872m.g, Thhalv10010709m.g, Thhalv10018890m.g, Thhalv10013399m.g, Thhalv10003623m.g, Thhalv10028522m.g, Thhalv10024702m.g, Thhalv10009017m.g, Thhalv10022434m.g, Thhalv10009143m.g, Thhalv10001453m.g, Thhalv10008926m.g, Thhalv10012880m.g, Thhalv10010319m.g, Thhalv10026387m.g, Thhalv10015020m.g, Thhalv10004756m.g, Thhalv10014920m.g, Thhalv10003887m.g, Thhalv10018391m.g, Thhalv10012422m.g, Thhalv10013877m.g, Thhalv10002717m.g, Thhalv10007355m.g, Thhalv10024343m.g,
Thhalv10016494m.g, Thhalv10011678m.g, Thhalv10007265m.g, Thhalv10026583m.g, Thhalv10018403m.g, Thhalv10007776m.g, Thhalv10007183m.g, Thhalv10026225m.g, Thhalv10019420m.g, Thhalv10009872m.g, Thhalv10009723m.g, Thhalv10009348m.g, Thhalv10018841m.g, Thhalv10018913m.g, Thhalv10006366m.g, Thhalv10018551m.g, Thhalv10002472m.g, Thhalv10016704m.g, Thhalv10027682m.g, Thhalv10026712m.g, Thhalv10013806m.g, Thhalv10024987m.g, Thhalv10027773m.g
